# Protein homeostasis > protein quality control > ER Quality Control (ERQC) machinery > BiP chaperone system > co-chaperone (ERdj7)

Organism: Tarenaya hassleriana
Source: MapMan bin assignment (PLAZA 5.0)

Genes assigned to this bin (1):
- THA.LOC104823519

Identifier: 19.1.1.2.4
Parent bin: Protein homeostasis > protein quality control > ER Quality Control (ERQC) machinery > BiP chaperone system
